CMP-3-deoxy-D-manno-octulosonate biosynthesis in Alistipes communis

Class: Nucleotide-sugar biosynthesis. Proteins placed by automatic annotation (unreviewed entries).

Sub-pathway: CMP-3-deoxy-D-manno-octulosonate from 3-deoxy-D-manno-octulosonate and CTP
Step 1 of 1: 3-deoxy-manno-octulosonate cytidylyltransferase (EC 2.7.7.38). Genes: kdsB (A5CBH24_01650, A0A4Y1WPK0)
  3-deoxy-alpha-D-manno-oct-2-ulosonate + CTP = CMP-3-deoxy-beta-D-manno-octulosonate + diphosphate [RHEA:23448]
